UDP-alpha-D-glucuronate biosynthesis in Zhengella mangrovi

Class: Nucleotide-sugar biosynthesis. Proteins placed by automatic annotation (unreviewed entries).

Sub-pathway: UDP-alpha-D-glucuronate from UDP-alpha-D-glucose
Step 1 of 1: UDP-glucose 6-dehydrogenase (EC 1.1.1.22). Genes: CSC94_20655 (A0A2G1QHZ0)
  UDP-alpha-D-glucose + 2 NAD(+) + H2O = UDP-alpha-D-glucuronate + 2 NADH + 3 H(+) [RHEA:23596]
